Other glycan degradation - Monomorium pharaonis (pharaoh ant)
KEGG pathway mpha00511
Organism: Monomorium pharaonis (pharaoh ant) (Eukaryotes > Animals > Insects > Hymenoptera)
Projected from a reference pathway through KEGG orthologs, so not all of it need apply to this organism.
Class: Metabolism > Glycan biosynthesis and metabolism

## Genes
105829953: beta-galactosidase [K12309; EC 3.2.1.23]
Hexo1 (105835067): chitooligosaccharidolytic beta-N-acetylglucosaminidase isoform X1 [K12373; EC 3.2.1.52]
105839469: beta-hexosaminidase subunit beta [K12373; EC 3.2.1.52]
105833746: hexosaminidase D isoform X2 [K14459; EC 3.2.1.52]
105837641: hexosaminidase D-like [K14459; EC 3.2.1.52]
fdl (105834465): probable beta-hexosaminidase fdl isoform X1 [K20730; EC 3.2.1.52]
alpha-Man-IIb (105838363): alpha-mannosidase 2 [K01191; EC 3.2.1.24]
LManII (105837315): lysosomal alpha-mannosidase isoform X1 [K12311; EC 3.2.1.24]
beta-Man (105834207): beta-mannosidase [K01192; EC 3.2.1.25]
ENGase (105834339): cytosolic endo-beta-N-acetylglucosaminidase isoform X1 [K01227; EC 3.2.1.96]
105834919: alpha-L-fucosidase-like [K01206; EC 3.2.1.51]
105834921: alpha-L-fucosidase [K01206; EC 3.2.1.51]
105830173: N(4)-(Beta-N-acetylglucosaminyl)-L-asparaginase [K01444; EC 3.5.1.26]
105828778: lysosomal acid glucosylceramidase isoform X1 [K01201; EC 3.2.1.45]
105832413: lysosomal acid glucosylceramidase isoform X1 [K01201; EC 3.2.1.45]
